Carbohydrate-active enzymes of one genome, by CAZy family (locus or protein name [GenBank protein]).
Glycoside Hydrolases (GH) in 33 proteins; GlycosylTransferases (GT) in 48 proteins; Polysaccharide Lyases (PL) in 2 proteins; Carbohydrate Esterases (CE) in 2 proteins; Auxiliary Activitys (AA) in 1 proteins; Carbohydrate-Binding Modules (CBM) in 9 proteins

GH3 (2): PMm318_25010 (BglX) [BFO37435.1]; PMm318_30320 (NagZ) [BFO37966.1]
GH8 (1): PMm318_13290 (BcsZ) [BFO36263.1]
GH13 (3): PMm318_45640 [BFO39498.1]; PMm318_45630 (TreS) [BFO39497.1]; PMm318_45550 [BFO39489.1]
GH15 (1): PMm318_29940 [BFO37928.1]
GH17 (1): PMm318_56640 [BFO40598.1]
GH17+GT2 (1): PMm318_23340 (NdvB) [BFO37268.1]
GH19 (3): PMm318_31630 [BFO38097.1]; PMm318_40860 [BFO39020.1]; PMm318_26160 [BFO37550.1]
GH23 (4): PMm318_28550 [BFO37789.1]; PMm318_22170 (MltF) [BFO37151.1]; PMm318_30190 [BFO37953.1]; PMm318_32510 [BFO38185.1]
GH23+CBM50+CBM50 (1): PMm318_46530 [BFO39587.1]
GH50 (1): PMm318_24350 [BFO37369.1]
GH73 (1): PMm318_57620 (FlgJ) [BFO40696.1]
GH77 (1): PMm318_45540 (MalQ) [BFO39488.1]
GH102 (1): PMm318_08200 [BFO35754.1]
GH103 (2): PMm318_05240 (MltB) [BFO35458.1]; PMm318_05170 [BFO35451.1]
GH148 (2): PMm318_34360 (fragment) [BFO38370.1]; PMm318_A34080 [BFT62649.1]
GH171 (1): PMm318_39780 [BFO38912.1]
GH186 (2): PMm318_22810 [BFO37215.1]; PMm318_15380 [BFO36472.1]
GHnc (2): PMm318_27230 (MltG) [BFO37657.1]; PMm318_05230 [BFO35457.1]
GT1 (2): PMm318_37400 [BFO38674.1]; PMm318_37340 [BFO38668.1]
GT2 (14): PMm318_22520 [BFO37186.1]; PMm318_53390 [BFO40273.1]; PMm318_34460 [BFO38380.1]; PMm318_16580 (WapR) [BFO36592.1]; PMm318_41790 (ArnC) [BFO39113.1]; PMm318_57510 [BFO40685.1]; PMm318_16090 [BFO36543.1]; PMm318_15390 (MdoH) [BFO36473.1]; PMm318_01830 (Alg8) [BFO35117.1]; PMm318_30400 [BFO37974.1]; PMm318_49290 [BFO39863.1]; PMm318_13270 (BcsA) [BFO36261.1]; PMm318_34490 [BFO38383.1]; PMm318_A34140 [BFT62655.1]
GT2+GT2 (1): PMm318_57590 [BFO40693.1]
GT4 (9): PMm318_16530 [BFO36587.1]; PMm318_16570 [BFO36591.1]; PMm318_28100 (fragment) [BFO37744.1]; PMm318_00390 [BFO34973.1]; PMm318_20740 [BFO37008.1]; PMm318_16460 [BFO36580.1]; PMm318_34480 [BFO38382.1]; PMm318_28110 [BFO37745.1]; PMm318_A29810 [BFT62222.1]
GT5 (1): PMm318_45520 (GlgA) [BFO39486.1]
GT9 (2): PMm318_16440 (WaaF) [BFO36578.1]; PMm318_16450 (WaaC) [BFO36579.1]
GT19 (1): PMm318_23580 (LpxB) [BFO37292.1]
GT26 (1): PMm318_34500 [BFO38384.1]
GT28 (1): PMm318_02140 (MurG) [BFO35148.1]
GT30 (1): PMm318_16700 (WaaA) [BFO36604.1]
GT35 (1): PMm318_15120 [BFO36446.1]
GT51 (3): PMm318_03450 (MrcB) [BFO35279.1]; PMm318_15690 [BFO36503.1]; PMm318_08830 (MtgA) [BFO35817.1]
GT83 (2): PMm318_41760 (Arnt_1) [BFO39110.1]; PMm318_41850 (Arnt_2) [BFO39119.1]
GT104 (1): PMm318_28790 (EarP) [BFO37813.1]
GT107 (1): PMm318_29960 [BFO37930.1]
GT107+GT107 (1): PMm318_30010 [BFO37935.1]
GT119 (2): PMm318_02150 (FtsW) [BFO35149.1]; PMm318_05250 (RodA) [BFO35459.1]
GT121 (1): PMm318_16590 [BFO36593.1]
GTnc (2): PMm318_44720 [BFO39406.1]; PMm318_57460 [BFO40680.1]
PL5 (1): PMm318_01890 [BFO35123.1]
PL7 (1): PMm318_08060 [BFO35740.1]
CE4 (1): PMm318_55680 (PuuE) [BFO40502.1]
CE11 (1): PMm318_02080 (LpxC) [BFO35142.1]
AA10+CBM73 (1): PMm318_A15690 (GbpA) [BFT60810.1]
CBM48+GH13 (3): PMm318_45620 (GlgB) [BFO39496.1]; PMm318_45530 (TreZ) [BFO39487.1]; PMm318_45570 (GlgX) [BFO39491.1]
CBM50 (4): PMm318_23770 [BFO37311.1]; PMm318_17020 [BFO36636.1]; PMm318_14450 (LysM) [BFO36379.1]; PMm318_12230 [BFO36157.1]

The entry described above is Pseudomonas moorei m318.